One subsystem of ecModel_batch_improved (Yeast-Species-GEMs, ec_Schizosaccharomyces_pombe_GEM), a genome-scale metabolic model of Schizosaccharomyces pombe: 459 reactions and 165 genes (part 2 of 3).

- D-fructose 6-phosphate + 4.2735e-07 prot_P78917 => D-glucose 6-phosphate in the cytoplasm. glucose-6-phosphate isomerase (reversible) (No1), encoded by G6PI_SCHPO.
- D-glucose 6-phosphate + 2.7778e-07 prot_P78917 => D-fructose 6-phosphate in the cytoplasm. glucose-6-phosphate isomerase (No1), encoded by G6PI_SCHPO.
- D-fructose 6-phosphate + 1.9701e-06 prot_O43014 => D-mannose 6-phosphate in the cytoplasm. mannose-6-phosphate isomerase (reversible) (No1), encoded by MPI_SCHPO.
- D-mannose 6-phosphate + 1.3889e-05 prot_O43014 => D-fructose 6-phosphate in the cytoplasm. mannose-6-phosphate isomerase (No1), encoded by MPI_SCHPO.
- D-erythrose 4-phosphate + D-fructose 6-phosphate + 1.213e-05 prot_O42700 => glyceraldehyde 3-phosphate + sedoheptulose 7-phosphate in the cytoplasm. transaldolase (reversible) (No1), encoded by TAL1_SCHPO.
- dihydroxyacetone phosphate + glyceraldehyde 3-phosphate + 0.13889 prot_P36580 => D-fructose 1,6-bisphosphate in the cytoplasm. fructose-bisphosphate aldolase (reversible) (No1), encoded by ALF_SCHPO.
- D-fructose 1,6-bisphosphate + 4.3066e-06 prot_P36580 => dihydroxyacetone phosphate + glyceraldehyde 3-phosphate in the cytoplasm. fructose-bisphosphate aldolase (No1), encoded by ALF_SCHPO.
- dihydroxyacetone phosphate + 5.5556e-07 prot_P07669 => glyceraldehyde 3-phosphate in the cytoplasm. triose-phosphate isomerase (No1), encoded by TPIS_SCHPO.
- glyceraldehyde 3-phosphate + sedoheptulose 7-phosphate + 2.851e-06 prot_Q9URM2 => D-xylulose 5-phosphate + ribose-5-phosphate in the cytoplasm. transketolase 1 (reversible) (No1), encoded by TKT_SCHPO.
- D-xylulose 5-phosphate + ribose-5-phosphate + 2.851e-06 prot_Q9URM2 => glyceraldehyde 3-phosphate + sedoheptulose 7-phosphate in the cytoplasm. transketolase 1 (No1), encoded by TKT_SCHPO.
- D-fructose 6-phosphate + glyceraldehyde 3-phosphate + 2.851e-06 prot_Q9URM2 => D-erythrose 4-phosphate + D-xylulose 5-phosphate in the cytoplasm. transketolase 2 (reversible) (No1), encoded by TKT_SCHPO.
- D-erythrose 4-phosphate + dihydroxyacetone phosphate + 0.13889 prot_P36580 => sedoheptulose 1,7-bisphosphate in the cytoplasm. sedoheptulose 1,7-bisphosphate D-glyceraldehyde-3-phosphate-lyase (reversible) (No1), encoded by ALF_SCHPO.
- sedoheptulose 1,7-bisphosphate + 0.092593 prot_P36580 => D-erythrose 4-phosphate + dihydroxyacetone phosphate in the cytoplasm. sedoheptulose 1,7-bisphosphate D-glyceraldehyde-3-phosphate-lyase (No1), encoded by ALF_SCHPO.
- D-glyceraldehyde + dihydroxyacetone phosphate + 0.13889 prot_P36580 => D-fructose 1-phosphate in the cytoplasm. D-fructose 1-phosphate D-glyceraldehyde-3-phosphate-lyase (reversible) (No1), encoded by ALF_SCHPO.
- D-fructose 1-phosphate + 4.5687e-05 prot_P36580 => D-glyceraldehyde + dihydroxyacetone phosphate in the cytoplasm. D-fructose 1-phosphate D-glyceraldehyde-3-phosphate-lyase (No1), encoded by ALF_SCHPO.
- D-xylulose 5-phosphate + 2.1368e-07 prot_O14105 => D-ribulose 5-phosphate in the cytoplasm. ribulose 5-phosphate 3-epimerase (reversible) (No1), encoded by RPE_SCHPO.
- D-ribulose 5-phosphate + 2.1368e-07 prot_O14105 => D-xylulose 5-phosphate in the cytoplasm. ribulose 5-phosphate 3-epimerase (No1), encoded by RPE_SCHPO.
- glyceraldehyde 3-phosphate + 1.6633e-08 prot_P07669 => dihydroxyacetone phosphate in the cytoplasm. triose-phosphate isomerase (reversible) (No1), encoded by TPIS_SCHPO.
- ATP + sedoheptulose 7-phosphate + 7.7809e-07 prot_O42938 => ADP + H+ + sedoheptulose 1,7-bisphosphate in the cytoplasm. phosphofructokinase (s7p) (No1), encoded by PFKA_SCHPO.
- ribose-5-phosphate => pmet_r_0907_REV in the cytoplasm. phosphopentomutase (reversible) (arm), encoded by PGM_SCHPO or PGM3_SCHPO.
- 0.00037538 prot_O74374 + pmet_r_0907_REV => alpha-D-ribose 1-phosphate(2-) in the cytoplasm. phosphopentomutase (reversible) (No1), encoded by PGM_SCHPO.
- alpha-D-ribose 1-phosphate(2-) => pmet_r_0907 in the cytoplasm. phosphopentomutase (arm), encoded by PGM_SCHPO or PGM3_SCHPO.
- 0.00037538 prot_O74374 + pmet_r_0907 => ribose-5-phosphate in the cytoplasm. phosphopentomutase (No1), encoded by PGM_SCHPO.
- ribose-5-phosphate + 8.0749e-08 prot_Q9UTL3 => D-ribulose 5-phosphate in the cytoplasm. ribose-5-phosphate isomerase (reversible) (No1), encoded by RPIA_SCHPO.
- pmet_r_0907 + 1.6057e-06 prot_O74478 => ribose-5-phosphate in the cytoplasm. phosphopentomutase (No2), encoded by PGM3_SCHPO.
- 1.6057e-06 prot_O74478 + pmet_r_0907_REV => alpha-D-ribose 1-phosphate(2-) in the cytoplasm. phosphopentomutase (reversible) (No2), encoded by PGM3_SCHPO.
- D-mannose 6-phosphate + 2.775e-05 prot_Q9UTJ2 => D-mannose 1-phosphate in the cytoplasm. phosphomannomutase (reversible) (No1), encoded by PMM_SCHPO.
- D-mannose 1-phosphate + 6.3131e-05 prot_Q9UTJ2 => D-mannose 6-phosphate in the cytoplasm. phosphomannomutase (No1), encoded by PMM_SCHPO.
- D-glucose 6-phosphate + 0.00037538 prot_O74374 => D-glucose 1-phosphate in the cytoplasm. phosphoglucomutase (No1), encoded by PGM_SCHPO.
- D-glucose 1-phosphate + H+ + UTP => pmet_r_1084 in the cytoplasm. UTP-glucose-1-phosphate uridylyltransferase (arm), encoded by UGPA1_SCHPO or UGPA2_SCHPO.
- pmet_r_1084 + 6.9444e-06 prot_P78811 => diphosphate + UDP-D-glucose in the cytoplasm. UTP-glucose-1-phosphate uridylyltransferase (No1), encoded by UGPA1_SCHPO.
- UDP-D-glucose => pmet_r_1070 in the cytoplasm. UDPglucose 4-epimerase (arm), encoded by UGE1_SCHPO or GAL10_SCHPO.
- pmet_r_1070 + 9.5129e-07 prot_Q9Y7X5 => UDP-D-galactose in the cytoplasm. UDPglucose 4-epimerase (No1), encoded by UGE1_SCHPO.
- UDP-D-galactose => pmet_r_1070_REV in the cytoplasm. UDPglucose 4-epimerase (reversible) (arm), encoded by UGE1_SCHPO or GAL10_SCHPO.
- 9.5129e-07 prot_Q9Y7X5 + pmet_r_1070_REV => UDP-D-glucose in the cytoplasm. UDPglucose 4-epimerase (reversible) (No1), encoded by UGE1_SCHPO.
- diphosphate + UDP-D-glucose => pmet_r_1084_REV in the cytoplasm. UTP-glucose-1-phosphate uridylyltransferase (reversible) (arm), encoded by UGPA1_SCHPO or UGPA2_SCHPO.
- 4.3745e-05 prot_P78811 + pmet_r_1084_REV => D-glucose 1-phosphate + H+ + UTP in the cytoplasm. UTP-glucose-1-phosphate uridylyltransferase (reversible) (No1), encoded by UGPA1_SCHPO.
- D-glucose 1-phosphate + 0.00037538 prot_O74374 => D-glucose 6-phosphate in the cytoplasm. phosphoglucomutase (reversible) (No1), encoded by PGM_SCHPO.
- (R)-mevalonate + UTP + 1.2684e-05 prot_Q09780 => (R)-5-phosphomevalonic acid + H+ + UDP in the cytoplasm. mevalonate kinase (UTP) (No1), encoded by KIME_SCHPO.
- H+ + N-acetyl-alpha-D-glucosamine 1-phosphate + UTP + 7.8691e-05 prot_O94617 => diphosphate + UDP-N-acetyl-alpha-D-glucosamine in the cytoplasm. UDP-N-acetylglucosamine diphosphorylase (No1), encoded by UAP1_SCHPO.
- diphosphate + UDP-N-acetyl-alpha-D-glucosamine + 3.3069e-05 prot_O94617 => H+ + N-acetyl-alpha-D-glucosamine 1-phosphate + UTP in the cytoplasm. UDP-N-acetylglucosamine diphosphorylase (reversible) (No1), encoded by UAP1_SCHPO.
- N-acetyl-alpha-D-glucosamine 1-phosphate => pmet_r_0882_REV in the cytoplasm. phosphoacetylglucosamine mutase (reversible) (arm), encoded by AGM2_SCHPO or AGM1_SCHPO.
- 9.4482e-05 prot_Q09770 + pmet_r_0882_REV => N-acetyl-D-glucosamine 6-phosphate in the cytoplasm. phosphoacetylglucosamine mutase (reversible) (No1), encoded by AGM2_SCHPO.
- N-acetyl-D-glucosamine 6-phosphate => pmet_r_0882 in the cytoplasm. phosphoacetylglucosamine mutase (arm), encoded by AGM2_SCHPO or AGM1_SCHPO.
- pmet_r_0882 + 9.4482e-05 prot_Q09770 => N-acetyl-alpha-D-glucosamine 1-phosphate in the cytoplasm. phosphoacetylglucosamine mutase (No1), encoded by AGM2_SCHPO.
- pmet_r_0882 + 9.4482e-05 prot_Q09687 => N-acetyl-alpha-D-glucosamine 1-phosphate in the cytoplasm. phosphoacetylglucosamine mutase (No2), encoded by AGM1_SCHPO.
- 9.4482e-05 prot_Q09687 + pmet_r_0882_REV => N-acetyl-D-glucosamine 6-phosphate in the cytoplasm. phosphoacetylglucosamine mutase (reversible) (No2), encoded by AGM1_SCHPO.
- 4.3745e-05 prot_O59819 + pmet_r_1084_REV => D-glucose 1-phosphate + H+ + UTP in the cytoplasm. UTP-glucose-1-phosphate uridylyltransferase (reversible) (No2), encoded by UGPA2_SCHPO.
- 1.0684e-07 prot_Q9HDU3 + pmet_r_1070_REV => UDP-D-glucose in the cytoplasm. UDPglucose 4-epimerase (reversible) (No2), encoded by GAL10_SCHPO.
- pmet_r_1070 + 1.0684e-07 prot_Q9HDU3 => UDP-D-galactose in the cytoplasm. UDPglucose 4-epimerase (No2), encoded by GAL10_SCHPO.
- pmet_r_1084 + 6.9444e-06 prot_O59819 => diphosphate + UDP-D-glucose in the cytoplasm. UTP-glucose-1-phosphate uridylyltransferase (No2), encoded by UGPA2_SCHPO.
- 3.3875e-06 prot_P36623 + pmet_r_0893_REV => 3-phosphonato-D-glycerate(3-) in the cytoplasm. phosphoglycerate mutase (reversible) (No2), encoded by PMGY_SCHPO.
- 8.1531e-06 prot_P40370 + pmet_r_0366_REV => 2-phospho-D-glyceric acid in the cytoplasm. enolase (reversible) (No2), encoded by ENO11_SCHPO.
- pmet_r_0366 + 1.2077e-06 prot_P40370 => H2O + phosphoenolpyruvate in the cytoplasm. enolase (No2), encoded by ENO11_SCHPO.
- 3.3875e-06 prot_P36623 + pmet_r_0893 => 2-phospho-D-glyceric acid in the cytoplasm. phosphoglycerate mutase (No2), encoded by PMGY_SCHPO.
- phosphoribosyl-formamido-carboxamide + THF + 3.23e-05 prot_O74928 => 10-formyl-THF + AICAR in the cytoplasm. phosphoribosylaminoimidazolecarboxamide formyltransferase (reversible) (No1), encoded by PUR9_SCHPO.
- 10-formyl-THF + AICAR + 3.23e-05 prot_O74928 => phosphoribosyl-formamido-carboxamide + THF in the cytoplasm. phosphoribosylaminoimidazolecarboxamide formyltransferase (No1), encoded by PUR9_SCHPO.
- phosphoribosyl-formamido-carboxamide + 3.23e-05 prot_O74928 => H2O + IMP in the cytoplasm. inosine monophosphate cyclohydrolase (No1), encoded by PUR9_SCHPO.
- H2O + IMP + 3.23e-05 prot_O74928 => phosphoribosyl-formamido-carboxamide in the cytoplasm. inosine monophosphate cyclohydrolase (reversible) (No1), encoded by PUR9_SCHPO.
- 1.7581e-05 prot_Q10104 + pmet_r_0502_REV => L-serine + THF in the cytoplasm. glycine hydroxymethyltransferase (reversible) (No2), encoded by GLYM_SCHPO.
- pmet_r_0502 + 1.8519e-05 prot_Q10104 => 5,10-methylenetetrahydrofolate + H2O + L-glycine in the cytoplasm. glycine hydroxymethyltransferase (No2), encoded by GLYM_SCHPO.
- pmet_r_0916 + 8.9318e-07 prot_O94413 + 8.9318e-07 prot_P87171 => AMP + H+ + PRPP in the cytoplasm. phosphoribosylpyrophosphate synthetase (No2), encoded by KPR2_SCHPO and KPR5_SCHPO.
- ATP + L-aspartate + phosphoribosyl-carboxy-aminoimidazole + 3.5879e-06 prot_Q9UUB4 => 5'-phosphoribosyl-4-(N-succinocarboxamide)-5-aminoimidazole + ADP + H+ + phosphate in the cytoplasm. phosphoribosyl amino imidazolesuccinocarbozamide synthetase (No1), encoded by PUR7_SCHPO.
- 5'-phosphoribosyl-4-(N-succinocarboxamide)-5-aminoimidazole + 0.00015964 prot_O60105 => AICAR + fumarate in the cytoplasm. adenylosuccinate lyase (AICAR) (No1), encoded by PUR8_SCHPO.
- 1.1111e-07 prot_P50514 + pmet_r_0207_REV => (N(omega)-L-arginino)succinic acid in the cytoplasm. argininosuccinate lyase (reversible) (No2), encoded by ARLZ_SCHPO.
- 1.1111e-07 prot_P40369 + pmet_r_0207_REV => (N(omega)-L-arginino)succinic acid in the cytoplasm. argininosuccinate lyase (reversible) (No3), encoded by ARLY_SCHPO.
- H2O + L-arginine + 5.1728e-07 prot_Q10066 => ornithine + urea in the cytoplasm. arginase (No1), encoded by ARGI2_SCHPO.
- carbamoyl phosphate + ornithine + 1.4854e-06 prot_P31317 => H+ + L-citrulline + phosphate in the cytoplasm. ornithine carbamoyltransferase (No1), encoded by OTC_SCHPO.
- H+ + ornithine + 6.6138e-05 prot_Q9UQW9 => CO2 + putrescine in the cytoplasm. ornithine decarboxylase (No1), encoded by DCOR_SCHPO.
- pmet_r_0207 + 1.1111e-07 prot_P50514 => fumarate + L-arginine in the cytoplasm. argininosuccinate lyase (No2), encoded by ARLZ_SCHPO.
- pmet_r_0207 + 1.1111e-07 prot_P40369 => fumarate + L-arginine in the cytoplasm. argininosuccinate lyase (No3), encoded by ARLY_SCHPO.
- 4.8393e-07 prot_O94320 + pmet_r_0216_REV => 2-oxoglutarate + L-aspartate in the cytoplasm. aspartate transaminase (reversible) (No2), encoded by AATM_SCHPO.
- 1.0823e-05 prot_O94570 + pmet_r_0018_REV => 2-oxoadipic acid + L-glutamate in the cytoplasm. 2-aminoadipate transaminase (reversible) (No2), encoded by AATR2_SCHPO.
- 1.0823e-05 prot_Q9Y7S6 + pmet_r_0018_REV => 2-oxoadipic acid + L-glutamate in the cytoplasm. 2-aminoadipate transaminase (reversible) (No3), encoded by AATR3_SCHPO.
- 1.0823e-05 prot_O14192 + pmet_r_0018_REV => 2-oxoadipic acid + L-glutamate in the cytoplasm. 2-aminoadipate transaminase (reversible) (No4), encoded by AATR1_SCHPO.
- 1.0823e-05 prot_Q9Y7S6 + pmet_r_1063 => 2-oxoglutarate + L-tyrosine in the cytoplasm. tyrosine transaminase (No2), encoded by AATR3_SCHPO.
- 1.0823e-05 prot_O14192 + pmet_r_1063 => 2-oxoglutarate + L-tyrosine in the cytoplasm. tyrosine transaminase (No3), encoded by AATR1_SCHPO.
- 1.0823e-05 prot_Q9Y7S6 + pmet_r_1056 => indole-3-pyruvate + L-glutamate in the cytoplasm. tryptophan transaminase (No2), encoded by AATR3_SCHPO.
- 1.0823e-05 prot_O14192 + pmet_r_1056 => indole-3-pyruvate + L-glutamate in the cytoplasm. tryptophan transaminase (No3), encoded by AATR1_SCHPO.
- 1.0823e-05 prot_Q9Y7S6 + pmet_r_0851_REV => 2-oxoglutarate + L-phenylalanine in the cytoplasm. phenylalanine transaminase (reversible) (No2), encoded by AATR3_SCHPO.
- 1.0823e-05 prot_O14192 + pmet_r_0851_REV => 2-oxoglutarate + L-phenylalanine in the cytoplasm. phenylalanine transaminase (reversible) (No3), encoded by AATR1_SCHPO.
- 1.0823e-05 prot_Q9Y7S6 + pmet_r_0851 => keto-phenylpyruvate + L-glutamate in the cytoplasm. phenylalanine transaminase (No2), encoded by AATR3_SCHPO.
- 1.0823e-05 prot_O14192 + pmet_r_0851 => keto-phenylpyruvate + L-glutamate in the cytoplasm. phenylalanine transaminase (No3), encoded by AATR1_SCHPO.
- 3-phospho-serine + H2O + 3.4549e-07 prot_O74382 => L-serine + phosphate in the cytoplasm. phosphoserine phosphatase (L-serine) (No1), encoded by SERB_SCHPO.
- S-adenosyl-L-methionine + zymosterol + 3.9683e-05 prot_O14321 => fecosterol + H+ + S-adenosyl-L-homocysteine in the cytoplasm. S-adenosyl-methionine delta-24-sterol-c-methyltransferase (No1), encoded by ERG6_SCHPO.
- fecosterol + 3.3875e-06 prot_P87113 => episterol in the cytoplasm. C-8 sterol isomerase (No1), encoded by ERG2_SCHPO.
- episterol + H+ + NADPH + oxygen + 0.00034 prot_O94457 => ergosta-5,7,24(28)-trien-3beta-ol + 2 H2O + NADP(+) in the cytoplasm. C-5 sterol desaturase (No1), encoded by ERG31_SCHPO.
- ergosta-5,7,24(28)-trien-3beta-ol + H+ + NADPH + oxygen + 0.00022222 prot_O13820 => ergosta-5,7,22,24(28)-tetraen-3beta-ol + 2 H2O + NADP(+) in the cytoplasm. C-22 sterol desaturase (NADP) (No1), encoded by ERG5_SCHPO.
- isopentenyl diphosphate + 1.4543e-06 prot_Q10132 => prenyl diphosphate(3-) in the cytoplasm. isopentenyl-diphosphate D-isomerase (No1), encoded by IDI1_SCHPO.
- prenyl diphosphate(3-) + 1.4543e-06 prot_Q10132 => isopentenyl diphosphate in the cytoplasm. isopentenyl-diphosphate D-isomerase (reversible) (No1), encoded by IDI1_SCHPO.
- (R)-mevalonate + CTP + 1.2684e-05 prot_Q09780 => (R)-5-phosphomevalonic acid + CDP + H+ in the cytoplasm. mevalonate kinase (ctp) (No1), encoded by KIME_SCHPO.
- ATP + CDP + 1.3323e-07 prot_P49740 => ADP + CTP in the cytoplasm. nucleoside diphosphate kinase (No1), encoded by NDK_SCHPO.
- (R)-mevalonate + GTP + 1.2684e-05 prot_Q09780 => (R)-5-phosphomevalonic acid + GDP + H+ in the cytoplasm. mevalonate kinase (gtp) (No1), encoded by KIME_SCHPO.
- acetoacetyl-CoA + CoA + 2.7778e-07 prot_Q9UQW6 => 2 acetyl-CoA in the cytoplasm. acetyl-CoA C-acetyltransferase (reversible) (No1), encoded by THIL_SCHPO.
- pmet_r_0018 + 1.0823e-05 prot_O94570 => 2-oxoglutarate + L-2-aminoadipate in the cytoplasm. 2-aminoadipate transaminase (No2), encoded by AATR2_SCHPO.
- pmet_r_0018 + 1.0823e-05 prot_Q9Y7S6 => 2-oxoglutarate + L-2-aminoadipate in the cytoplasm. 2-aminoadipate transaminase (No3), encoded by AATR3_SCHPO.
- pmet_r_0018 + 1.0823e-05 prot_O14192 => 2-oxoglutarate + L-2-aminoadipate in the cytoplasm. 2-aminoadipate transaminase (No4), encoded by AATR1_SCHPO.
- pmet_r_0216 + 8.6266e-07 prot_O94320 => L-glutamate + oxaloacetate in the cytoplasm. aspartate transaminase (No2), encoded by AATM_SCHPO.
- (2S)-2-isopropyl-3-oxosuccinate [mitochondrion] + H+ [mitochondrion] + 2.2474e-07 prot_O14370 [cytoplasm] => 4-methyl-2-oxopentanoate [mitochondrion] + CO2 [mitochondrion]. 2-oxo-4-methyl-3-carboxypentanoate decarboxylation (No1), encoded by BCA1_SCHPO.
- 4-methyl-2-oxopentanoate [mitochondrion] + L-glutamate [mitochondrion] + 2.584e-07 prot_O14370 [cytoplasm] => 2-oxoglutarate [mitochondrion] + L-leucine [mitochondrion]. leucine transaminase (reversible) (No1), encoded by BCA1_SCHPO.
- 2-oxoglutarate [mitochondrion] + L-isoleucine [mitochondrion] + 2.584e-07 prot_O14370 [cytoplasm] => (S)-3-methyl-2-oxopentanoate [mitochondrion] + L-glutamate [mitochondrion]. isoleucine transaminase (No1), encoded by BCA1_SCHPO.
- (S)-3-methyl-2-oxopentanoate [mitochondrion] + L-glutamate [mitochondrion] + 2.584e-07 prot_O14370 [cytoplasm] => 2-oxoglutarate [mitochondrion] + L-isoleucine [mitochondrion]. isoleucine transaminase (reversible) (No1), encoded by BCA1_SCHPO.
- 2-oxoglutarate [mitochondrion] + erythro-4-hydroxy-L-glutamic acid [mitochondrion] + 8.6266e-07 prot_O94320 [cytoplasm] => 4-hydroxy-2-oxoglutarate [mitochondrion] + L-glutamate [mitochondrion]. L-erythro-4-hydroxyglutamate:2-oxoglutarate aminotransferase (No1), encoded by AATM_SCHPO.
- 2-acetamido-5-oxopentanoate [mitochondrion] + L-glutamate [mitochondrion] + 1.917e-06 prot_O74548 [cytoplasm] => 2-oxoglutarate [mitochondrion] + N(2)-acetyl-L-ornithine [mitochondrion]. acteylornithine transaminase (No1), encoded by ARGD_SCHPO.
- 2-oxoglutarate [mitochondrion] + L-leucine [mitochondrion] + 3.0933e-07 prot_O14370 [cytoplasm] => 4-methyl-2-oxopentanoate [mitochondrion] + L-glutamate [mitochondrion]. leucine transaminase (No1), encoded by BCA1_SCHPO.
- L-glutamate [mitochondrion] + oxaloacetate [mitochondrion] + 4.8393e-07 prot_O94320 [cytoplasm] => 2-oxoglutarate [mitochondrion] + L-aspartate [mitochondrion]. aspartate transaminase (No1), encoded by AATM_SCHPO.
- 2-oxoglutarate [mitochondrion] + H+ [mitochondrion] + lipoamide [mitochondrion] + 4.2801e-07 prot_O00087 [cytoplasm] + 4.2801e-07 prot_O74378 [cytoplasm] + 4.2801e-07 prot_O94681 [cytoplasm] => CO2 [mitochondrion] + S(8)-succinyldihydrolipoamide [mitochondrion]. oxoglutarate dehydrogenase (lipoamide) (No1), encoded by ODO2_SCHPO and DLDH_SCHPO and ODO1_SCHPO.
- CoA [mitochondrion] + S(8)-succinyldihydrolipoamide [mitochondrion] + 3.0899e-07 prot_O00087 [cytoplasm] + 3.0899e-07 prot_O74378 [cytoplasm] + 3.0899e-07 prot_O94681 [cytoplasm] => dihydrolipoamide [mitochondrion] + succinyl-CoA [mitochondrion]. oxoglutarate dehydrogenase (dihydrolipoamide S-succinyltransferase) (No1), encoded by ODO2_SCHPO and DLDH_SCHPO and ODO1_SCHPO.
- dihydrolipoamide + NAD => pmet_r_0505 in the mitochondrion. glycine-cleavage complex (lipoamide) (arm), encoded by (GCSH_SCHPO and GCST_SCHPO and DLDH_SCHPO and GCSP_SCHPO) or (ODO2_SCHPO and DLDH_SCHPO and ODO1_SCHPO).
- 3.0899e-07 prot_O00087 [cytoplasm] + 3.0899e-07 prot_O14110 [cytoplasm] + 3.0899e-07 prot_Q09785 [cytoplasm] + 3.0899e-07 prot_Q9HDV9 [cytoplasm] + pmet_r_0505 [mitochondrion] => H+ [mitochondrion] + lipoamide [mitochondrion] + NADH [mitochondrion]. glycine-cleavage complex (lipoamide) (No1), encoded by GCSH_SCHPO and GCST_SCHPO and DLDH_SCHPO and GCSP_SCHPO.
- H+ [mitochondrion] + L-glycine [mitochondrion] + lipoamide [mitochondrion] + 4.2801e-07 prot_O00087 [cytoplasm] + 4.2801e-07 prot_O14110 [cytoplasm] + 4.2801e-07 prot_Q09785 [cytoplasm] + 4.2801e-07 prot_Q9HDV9 [cytoplasm] => CO2 [mitochondrion] + S(8)-aminomethyldihydrolipoamide [mitochondrion]. glycine-cleavage complex (lipoamide) (No1), encoded by GCSH_SCHPO and GCST_SCHPO and DLDH_SCHPO and GCSP_SCHPO.
- S(8)-aminomethyldihydrolipoamide [mitochondrion] + THF [mitochondrion] + 3.0899e-07 prot_O00087 [cytoplasm] + 3.0899e-07 prot_O14110 [cytoplasm] + 3.0899e-07 prot_Q09785 [cytoplasm] + 3.0899e-07 prot_Q9HDV9 [cytoplasm] => 5,10-methylenetetrahydrofolate [mitochondrion] + ammonium [mitochondrion] + dihydrolipoamide [mitochondrion]. glycine-cleavage system (lipoamide) (No1), encoded by GCSH_SCHPO and GCST_SCHPO and DLDH_SCHPO and GCSP_SCHPO.
- 5,10-methylenetetrahydrofolate + H2O + L-glycine => pmet_r_0503_REV in the mitochondrion. glycine hydroxymethyltransferase (reversible) (arm), encoded by GLYD_SCHPO or GLYM_SCHPO.
- 1.7581e-05 prot_O13972 [cytoplasm] + pmet_r_0503_REV [mitochondrion] => L-serine [mitochondrion] + THF [mitochondrion]. glycine hydroxymethyltransferase (reversible) (No1), encoded by GLYD_SCHPO.
- L-serine + THF => pmet_r_0503 in the mitochondrion. glycine hydroxymethyltransferase (arm), encoded by GLYD_SCHPO or GLYM_SCHPO.
- 1.8519e-05 prot_O13972 [cytoplasm] + pmet_r_0503 [mitochondrion] => 5,10-methylenetetrahydrofolate [mitochondrion] + H2O [mitochondrion] + L-glycine [mitochondrion]. glycine hydroxymethyltransferase (No1), encoded by GLYD_SCHPO.
- L-glycine [mitochondrion] + NAD [mitochondrion] + THF [mitochondrion] + 3.0899e-07 prot_O00087 [cytoplasm] + 3.0899e-07 prot_O14110 [cytoplasm] + 3.0899e-07 prot_Q09785 [cytoplasm] + 3.0899e-07 prot_Q9HDV9 [cytoplasm] => 5,10-methylenetetrahydrofolate [mitochondrion] + ammonium [mitochondrion] + CO2 [mitochondrion] + NADH [mitochondrion]. glycine cleavage system (No1), encoded by GCSH_SCHPO and GCST_SCHPO and DLDH_SCHPO and GCSP_SCHPO.
- H+ [mitochondrion] + L-glycine [mitochondrion] + lipoylprotein [mitochondrion] + 3.0899e-07 prot_O00087 [cytoplasm] + 3.0899e-07 prot_O14110 [cytoplasm] + 3.0899e-07 prot_Q09785 [cytoplasm] + 3.0899e-07 prot_Q9HDV9 [cytoplasm] => CO2 [mitochondrion] + S(8)-aminomethyldihydrolipoylprotein [mitochondrion]. glycine-cleavage complex (lipoylprotein) (No1), encoded by GCSH_SCHPO and GCST_SCHPO and DLDH_SCHPO and GCSP_SCHPO.
- S(8)-aminomethyldihydrolipoylprotein [mitochondrion] + THF [mitochondrion] + 3.0899e-07 prot_O00087 [cytoplasm] + 3.0899e-07 prot_O14110 [cytoplasm] + 3.0899e-07 prot_Q09785 [cytoplasm] + 3.0899e-07 prot_Q9HDV9 [cytoplasm] => 5,10-methylenetetrahydrofolate [mitochondrion] + ammonium [mitochondrion] + dihydrolipoylprotein [mitochondrion]. glycine-cleavage complex (lipoylprotein) (No1), encoded by GCSH_SCHPO and GCST_SCHPO and DLDH_SCHPO and GCSP_SCHPO.
- dihydrolipoylprotein [mitochondrion] + NAD [mitochondrion] + 3.0899e-07 prot_O00087 [cytoplasm] + 3.0899e-07 prot_O14110 [cytoplasm] + 3.0899e-07 prot_Q09785 [cytoplasm] + 3.0899e-07 prot_Q9HDV9 [cytoplasm] => H+ [mitochondrion] + lipoylprotein [mitochondrion] + NADH [mitochondrion]. glycine-cleavage complex (lipoylprotein) (No1), encoded by GCSH_SCHPO and GCST_SCHPO and DLDH_SCHPO and GCSP_SCHPO.
- 1.8519e-05 prot_Q10104 [cytoplasm] + pmet_r_0503 [mitochondrion] => 5,10-methylenetetrahydrofolate [mitochondrion] + H2O [mitochondrion] + L-glycine [mitochondrion]. glycine hydroxymethyltransferase (No2), encoded by GLYM_SCHPO.
- 1.7581e-05 prot_Q10104 [cytoplasm] + pmet_r_0503_REV [mitochondrion] => L-serine [mitochondrion] + THF [mitochondrion]. glycine hydroxymethyltransferase (reversible) (No2), encoded by GLYM_SCHPO.
- 3.0899e-07 prot_O00087 [cytoplasm] + pmet_r_0505 [mitochondrion] + 3.0899e-07 prot_O74378 [cytoplasm] + 3.0899e-07 prot_O94681 [cytoplasm] => H+ [mitochondrion] + lipoamide [mitochondrion] + NADH [mitochondrion]. glycine-cleavage complex (lipoamide) (No2), encoded by ODO2_SCHPO and DLDH_SCHPO and ODO1_SCHPO.
- ADP [mitochondrion] + phosphate [mitochondrion] + succinyl-CoA [mitochondrion] + 1.382e-06 prot_O13750 [cytoplasm] + 1.382e-06 prot_O94415 [cytoplasm] => ATP [mitochondrion] + CoA [mitochondrion] + succinate [mitochondrion]. succinate-CoA ligase (ADP-forming) (No1), encoded by SUCB_SCHPO and SUCA_SCHPO.
- succinate [mitochondrion] + ubiquinone-6 [mitochondrion] + 1.6633e-06 prot_O74882 [cytoplasm] + 1.6633e-06 prot_P21911 [cytoplasm] + 1.6633e-06 prot_Q9P7X0 [cytoplasm] + 1.6633e-06 prot_Q9UTJ7 [cytoplasm] => fumarate [mitochondrion] + ubiquinol-6 [mitochondrion]. succinate dehydrogenase (ubiquinone-6) (No1), encoded by DHSD_SCHPO and SDHA_SCHPO and SDH3_SCHPO and SDHB_SCHPO.
- fumarate [mitochondrion] + H2O [mitochondrion] + 1.3603e-06 prot_O94552 [cytoplasm] => (S)-malate [mitochondrion]. fumarase (No1), encoded by FUMH_SCHPO.
- (S)-malate [mitochondrion] + NAD [mitochondrion] + 1.5432e-05 prot_Q9Y7R8 [cytoplasm] => H+ [mitochondrion] + NADH [mitochondrion] + oxaloacetate [mitochondrion]. malate dehydrogenase (No1), encoded by MDHM_SCHPO.
- acetyl-CoA [mitochondrion] + H2O [mitochondrion] + oxaloacetate [mitochondrion] + 2.4802e-05 prot_Q10306 [cytoplasm] => citrate [mitochondrion] + CoA [mitochondrion] + H+ [mitochondrion]. citrate synthase (No1), encoded by CISY_SCHPO.
- citrate => pmet_r_0302 in the mitochondrion. citrate to cis-aconitate(3-) (arm), encoded by ACON2_SCHPO or ACON_SCHPO.
- 0.00019425 prot_Q9P7D4 [cytoplasm] + pmet_r_0302 [mitochondrion] => cis-aconitate [mitochondrion] + H2O [mitochondrion]. citrate to cis-aconitate(3-) (No1), encoded by ACON2_SCHPO.
- cis-aconitate + H2O => pmet_r_0280 in the mitochondrion. cis-aconitate(3-) to isocitrate (arm), encoded by ACON2_SCHPO or ACON_SCHPO.
- pmet_r_0280 [mitochondrion] + 0.00019425 prot_Q9P7D4 [cytoplasm] => isocitrate [mitochondrion]. cis-aconitate(3-) to isocitrate (No1), encoded by ACON2_SCHPO.
- isocitrate [mitochondrion] + NAD [mitochondrion] + 9.2593e-06 prot_O13696 [cytoplasm] + 9.2593e-06 prot_Q9USP8 [cytoplasm] => 2-oxoglutarate [mitochondrion] + CO2 [mitochondrion] + NADH [mitochondrion]. isocitrate dehydrogenase (NAD+) (No1), encoded by IDH1_SCHPO and IDH2_SCHPO.
- 2-oxoglutarate [mitochondrion] + L-valine [mitochondrion] + 2.2474e-07 prot_O14370 [cytoplasm] => 3-methyl-2-oxobutanoate [mitochondrion] + L-glutamate [mitochondrion]. valine transaminase, mitochondiral (No1), encoded by BCA1_SCHPO.
- 3-methyl-2-oxobutanoate [mitochondrion] + L-glutamate [mitochondrion] + 2.584e-07 prot_O14370 [cytoplasm] => 2-oxoglutarate [mitochondrion] + L-valine [mitochondrion]. valine transaminase, mitochondiral (reversible) (No1), encoded by BCA1_SCHPO.
- 2-oxoglutarate [mitochondrion] + acetyl-CoA [mitochondrion] + H2O [mitochondrion] + 5.4116e-05 prot_Q9Y823 [cytoplasm] => CoA [mitochondrion] + H+ [mitochondrion] + homocitrate [mitochondrion]. homocitrate synthase (No1), encoded by HOSM_SCHPO.
- homocitrate => pmet_r_0027 in the mitochondrion. 2-methylcitrate dehydratase (arm), encoded by NUP_SCHPO or LYS4_SCHPO.
- pmet_r_0027 [mitochondrion] + 0.00011111 prot_O74493 [cytoplasm] => but-1-ene-1,2,4-tricarboxylic acid [mitochondrion] + H2O [mitochondrion]. 2-methylcitrate dehydratase (No1), encoded by NUP_SCHPO.
- but-1-ene-1,2,4-tricarboxylic acid + H2O => pmet_r_0542 in the mitochondrion. homoacontinate hydratase (arm), encoded by ACON2_SCHPO or NUP_SCHPO or LYS4_SCHPO or ACON_SCHPO.
- 0.00037037 prot_Q9P7D4 [cytoplasm] + pmet_r_0542 [mitochondrion] => homoisocitrate [mitochondrion]. homoacontinate hydratase (No1), encoded by ACON2_SCHPO.
- homoisocitrate [mitochondrion] + NAD [mitochondrion] + 1.634e-05 prot_O14104 [cytoplasm] => 2-oxoadipic acid [mitochondrion] + CO2 [mitochondrion] + H+ [mitochondrion] + NADH [mitochondrion]. homoisocitrate dehydrogenase (No1), encoded by LYS12_SCHPO.
- homoisocitrate => pmet_r_0542_REV in the mitochondrion. homoacontinate hydratase (reversible) (arm), encoded by ACON2_SCHPO or NUP_SCHPO or LYS4_SCHPO or ACON_SCHPO.
- 0.00019425 prot_Q9P7D4 [cytoplasm] + pmet_r_0542_REV [mitochondrion] => but-1-ene-1,2,4-tricarboxylic acid [mitochondrion] + H2O [mitochondrion]. homoacontinate hydratase (reversible) (No1), encoded by ACON2_SCHPO.
- but-1-ene-1,2,4-tricarboxylic acid + H2O => pmet_r_0027_REV in the mitochondrion. 2-methylcitrate dehydratase (reversible) (arm), encoded by NUP_SCHPO or LYS4_SCHPO.
- 0.00011111 prot_O74493 [cytoplasm] + pmet_r_0027_REV [mitochondrion] => homocitrate [mitochondrion]. 2-methylcitrate dehydratase (reversible) (No1), encoded by NUP_SCHPO.
- 0.00011111 prot_Q9UT74 [cytoplasm] + pmet_r_0027_REV [mitochondrion] => homocitrate [mitochondrion]. 2-methylcitrate dehydratase (reversible) (No2), encoded by LYS4_SCHPO.

Subsystem: Biosynthesis of antibiotics